Ubiquinone and other terpenoid-quinone biosynthesis in Gemella sanguinis ATCC700632
Subsystem of AGORA2 Gemella sanguinis ATCC700632, a genome-scale metabolic model of Gemella sanguinis ATCC700632, version 2.01. It holds 11 reactions and 2 genes.
Reactions are grouped by the subsystem they have in other AGORA2 strains.

reaction | equation | compartment | EC | gene rule | PMID
S-adenosylmethione:2-demthylmenaquinone methyltransferase (menaquinone 8) | 2-Demethylmenaquinone 8 + S-Adenosyl-L-methionine ⇌ S-Adenosyl-L-homocysteine + H+ + Menaquinone 8 | cytoplasm | - | g.241224.CDS.1268 | -
2-heptaprenyl-1,4-naphthoquinone methyltransferase (EC 2.1.1.163) | S-Adenosyl-L-methionine + Demethylphylloquinone ⇌ S-Adenosyl-L-homocysteine + H+ + phylloquinone | cytoplasm | 2.1.1.- | g.241224.CDS.1268 | -
Hydroxybenzoate octaprenyltransferase | 4-hydroxybenzoate + all-trans-Octaprenyl diphosphate → 3-Octaprenyl-4-hydroxybenzoate + Diphosphate | cytoplasm | 2.5.1.39 | - | -
Octaprenyl-hydroxybenzoate decarboxylase | 3-Octaprenyl-4-hydroxybenzoate + H+ → 2-Octaprenylphenol + CO2 | cytoplasm | 4.1.1.- | - | -
2-Octaprenylphenol hydroxylase (anaerobic) | 2-Octaprenylphenol + 2 ATP + 3 H2O + NAD+ → 2-Octaprenyl-6-hydroxyphenol + 2 ADP + 3 H+ + NADH + 2 phosphate | cytoplasm | - | - | -
2-octaprenyl-6-hydroxyphenol methylase | 2-Octaprenyl-6-hydroxyphenol + S-Adenosyl-L-methionine → 2-Octaprenyl-6-methoxyphenol + S-Adenosyl-L-homocysteine + H+ | cytoplasm | 2.1.1.222, 2.1.1.64 | - | -
2-octaprenyl-6-methoxyphenol hydroxylase (anaerobic) | 2-Octaprenyl-6-methoxyphenol + 2 ATP + 3 H2O + NAD+ → 2-Octaprenyl-6-methoxy-1,4-benzoquinol + 2 ADP + 3 H+ + NADH + 2 phosphate | cytoplasm | 1.14.13.- | - | -
2-Octaprenyl-6-methoxy-benzoquinol methylase | 2-Octaprenyl-6-methoxy-1,4-benzoquinol + S-Adenosyl-L-methionine → 2-Octaprenyl-3-methyl-6-methoxy- 1,4-benzoquinol + S-Adenosyl-L-homocysteine + H+ | cytoplasm | 2.1.1.201 | - | -
2-Octaprenyl-3-methyl-6-methoxy-1,4-benzoquinol hydroxylase (anaerobic) | 2-Octaprenyl-3-methyl-6-methoxy- 1,4-benzoquinol + 2 ATP + 3 H2O + NAD+ → 2-Octaprenyl-3-methyl-5-hydroxy-6-methoxy-1,4-benzoquinol + 2 ADP + 3 H+ + NADH + 2 phosphate | cytoplasm | 1.14.13.- | - | -
3-Dimethylubiquinonol 3-methyltransferase | 2-Octaprenyl-3-methyl-5-hydroxy-6-methoxy-1,4-benzoquinol + S-Adenosyl-L-methionine → S-Adenosyl-L-homocysteine + H+ + Ubiquinol-8 | cytoplasm | 2.1.1.64 | - | -
isochorismate synthase | chorismate ⇌ Isochorismate | cytoplasm | 5.4.99.6 | g.241224.CDS.400 | -

Genes: g.241224.CDS.1268, g.241224.CDS.400